Organism: Acer truncatum
Source: MapMan bin assignment (PLAZA 5.0)

Genes assigned to this bin (2):
- Atru.chr13.406
- Atru.chr9.357

MapMan bin: Protein homeostasis > ubiquitin-proteasome system > 26S proteasome > 19S regulatory particle > ATPase components > regulatory component RPT4
Identifier: 19.2.5.2.1.4
Parent bin: Protein homeostasis > ubiquitin-proteasome system > 26S proteasome > 19S regulatory particle > ATPase components
